Na+-translocating Fd:NADH oxidoreductase in Rhodopirellula baltica SH 1

Genome GCF_000196115.1 (Planctomycetota); 1 of 6 orthologous groups present.

- RnfB, Na+-translocating ferredoxin:NAD+ oxidoreductase RNF, RnfB subunit (COG2878; EC 7.2.1.2): RB_RS00825 (WP_164921295.1, 531 aa)
  2 reduced [2Fe-2S]-[ferredoxin] + Na(+)(in) + NAD(+) + H(+) = 2 oxidized [2Fe-2S]-[ferredoxin] + Na(+)(out) + NADH
Not found in this genome: RnfA (COG4657), RnfC (COG4656), RnfD (COG4658), RnfE (COG4660), RnfG (COG4659)
